Lysine degradation - Xenorhabdus taiwanensis
KEGG pathway xta00310
Organism: Xenorhabdus taiwanensis (Prokaryotes > Bacteria > Enterobacteria > Xenorhabdus)
Projected from a reference pathway through KEGG orthologs, so not all of it need apply to this organism.
Only part of this genome's gene assignments is listed here.
Class: Metabolism > Amino acid metabolism

## Reactions
Crotonoyl-CoA => (S)-3-Hydroxybutanoyl-CoA. (S)-3-Hydroxybutanoyl-CoA <=> Crotonoyl-CoA + H2O (R03026, EC 4.2.1.17). Catalysed by 3-hydroxyacyl-CoA dehydrogenase / enoyl-CoA hydratase / 3-hydroxybutyryl-CoA epimerase / enoyl-CoA isomerase: fadB (TCT1_29650).
(S)-3-Hydroxybutanoyl-CoA <=> Acetoacetyl-CoA. (S)-3-Hydroxybutanoyl-CoA + NAD+ <=> Acetoacetyl-CoA + NADH + H+ (R01975, EC 1.1.1.35). Catalysed by 3-hydroxyacyl-CoA dehydrogenase / enoyl-CoA hydratase / 3-hydroxybutyryl-CoA epimerase / enoyl-CoA isomerase: fadB.
[Dihydrolipoyllysine-residue succinyltransferase] S-glutaryldihydrolipoyllysine => Glutaryl-CoA. Glutaryl-CoA + Enzyme N6-(dihydrolipoyl)lysine <=> CoA + [Dihydrolipoyllysine-residue succinyltransferase] S-glutaryldihydrolipoyllysine (R02571, EC 2.3.1.61). Catalysed by 2-oxoglutarate dehydrogenase E2 component (dihydrolipoamide succinyltransferase): odhB (TCT1_11560).
Enzyme N6-(dihydrolipoyl)lysine => Enzyme N6-(lipoyl)lysine. Enzyme N6-(dihydrolipoyl)lysine + NAD+ <=> Enzyme N6-(lipoyl)lysine + NADH + H+ (R07618, EC 1.8.1.4). Catalysed by dihydrolipoyl dehydrogenase: lpdA (TCT1_28250).
